Organism: Candidatus Phytoplasma solani. Proteins placed by automatic annotation (unreviewed entries).

Sub-pathway: FMN from riboflavin (ATP route)
Step 1 of 1: riboflavin kinase (EC 2.7.1.26); FAD synthase (EC 2.7.7.2). Genes: ribF (PSSA1_v1c4860, A0A421NV58)
  riboflavin + ATP = FMN + ADP + H(+) [RHEA:14357]
  FMN + ATP + H(+) = FAD + diphosphate [RHEA:17237]

Pathway: FMN biosynthesis (cofactor biosynthesis) in Candidatus Phytoplasma solani.
